# Kahrizi syndrome

Organism: Mus musculus
Source: Rat Genome Database disease ontology annotations
Evidence codes: ISO sequence orthology

A syndrome that is characterized by mental retardation, cataracts, coloboma, kyphosis, and coarse facial features and has material basis in mutation in the SRD5A3 gene.

Genes annotated directly (1):
- Srd5a3 (steroid 5 alpha-reductase 3): ISO from CTD; ISO from OMIM; ISO from ClinVar PMID:21937992

Identifier: DOID:0050807
Synonyms: intellectual disability-cataract-coloboma-kyphosis syndrome; intellectual disability, Kahrizi type; KHRZ; mental retardation, cataract, coloboma, and kyphosis, autosomal recessive
Parent terms: is a autosomal recessive disease; is a intellectual disability; is a coloboma; is a syndrome; is a kyphosis; is a cataract; is a Facies
